EMBL GEMs Mesorhizobium alhagi CCNWXJ12 2: Energy Metabolism
Organism: Mesorhizobium alhagi CCNWXJ12 2
5 reactions and 5 genes.
The model file names no subsystems; reactions are grouped by the subsystem or pathway that their identifiers have in BiGG, VMH, KEGG or MetaCyc, so a group may be only a fragment of its pathway.

1. Quinon:iron(III) oxidoreductase (FERIRDe)
   2 Fe3+ [extracellular space] + Ubiquinol [cytosol] -> 2 Fe2+ [extracellular space] + 2 H+ [extracellular space] + Ubiquinone [cytosol]

2. Succinate dehydrogenase cytochrome b (SUCD3)
   FADH2 + Ubiquinone -> FAD + Ubiquinol  (cytosol)
   Genes: WP_008836673.1

3. Cytochrome b Cytochrome c electron transfer (CYTBCYTC)
   Ferrocytochrome c C42H53FeN8O6S2 + Ferricytochrome c <-> Ferricytochrome b + Ferrocytochrome C  (cytosol)
   Genes: WP_008838424.1

4. Cytochrome b Menaquinone oxidoreductase (CYTBMQOR2pp)
   Menaquinol 8 [cytosol] + 2 Ferricytochrome b [cytosol] -> Menaquinone 8 [cytosol] + 2 H+ [periplasm] + 2 Ferrocytochrome c C42H53FeN8O6S2 [cytosol]

5. Hydrogenase (menaquinone8: 2 protons) (HYD2)
   2 H+ [cytosol] + H2 [cytosol] + Menaquinone 8 [cytosol] -> Menaquinol 8 [cytosol] + 2 H+ [extracellular space]
   Genes: WP_008838369.1 and WP_008838370.1 and WP_008838372.1